Heme O biosynthesis in Legionella drancourtii LLAP12

Class: Porphyrin-containing compound metabolism. Proteins placed by automatic annotation (unreviewed entries).

Sub-pathway: heme O from protoheme
Step 1 of 1: heme o synthase (EC 2.5.1.141). Genes: cyoE (LDG_8459, G9ET30)
  heme b + (2E,6E)-farnesyl diphosphate + H2O = Fe(II)-heme o + diphosphate [RHEA:28070]
